Organism: Arabidopsis thaliana
Source: MapMan bin assignment (MapMan store resource 532)

Complex (7):
VPS35C, AT1G48550, VPS35B, VPS35A, MAG1, VPS26A, VPS26B

SNX regulatory complex (3):
- SNX2b (sorting nexin 2B)
- SNX1 (sorting nexin 1)
- SNX2a (sorting nexin 2A)

BLOC-1 regulatory complex (2):
- BLOS1 (GCN5L1 family protein)
- BLOS2 (biogenesis of lysosome organelles complex 1 subunit-like protein)

MapMan bin: Vesicle trafficking > retrograde trafficking > Retromer-mediated protein recycling
Identifier: 22.2.4
Parent bin: Vesicle trafficking > retrograde trafficking
Child terms with annotated genes: Vesicle trafficking > retrograde trafficking > Retromer-mediated protein recycling > Retromer complex (7); Vesicle trafficking > retrograde trafficking > Retromer-mediated protein recycling > SNX regulatory complex (3); Vesicle trafficking > retrograde trafficking > Retromer-mediated protein recycling > BLOC-1 regulatory complex (2)
